Terpenoid backbone biosynthesis in unclassified Bacteroides (metagenomic species pangenome msp_0799)
Subsystem of Gut microbiome atlas model msp_0799, a genome-scale metabolic model of unclassified Bacteroides (metagenomic species pangenome msp_0799). It holds 16 reactions.
The model file names no subsystems; reactions are grouped by the subsystem or pathway that their identifiers have in BiGG, VMH, KEGG or MetaCyc, so a group may be only a fragment of its pathway.

1. (R)-Mevalonate:NAD+ oxidoreductase (CoA-acetylating) (rxn01500), EC 1.1.1.88
   2 NAD + CoA + Mevalonic acid <=> 2 NADH + 2 H+ + HMG-CoA  (cytosol)

2. ATP:(R)-5-phosphomevalonate phosphotransferase (rxn02322), EC 2.7.4.2
   ATP + 5-phosphomevalonate <=> ADP + 5-diphosphomevalonate  (cytosol)

3. ATP:(R)-5-diphosphomevalonate carboxy-lyase (dehydrating) (rxn00829), EC 4.1.1.33
   ATP + 5-diphosphomevalonate => ADP + Phosphate + CO2 + Isopentenyldiphosphate  (cytosol)

4. Isopentenyl-diphosphate delta3-delta2-isomerase (rxn00830), EC 5.3.3.2
   Isopentenyldiphosphate <=> DMAPP  (cytosol)

5. Dimethylallyl-diphosphate:isopentenyl-diphosphate (rxn01213), EC 2.5.1.1, 2.5.1.10, 2.5.1.29
   Isopentenyldiphosphate + DMAPP => PPi + Geranyldiphosphate  (cytosol)

6. Geranyl-diphosphate:isopentenyl-diphosphate geranyltrans-transferase (rxn01466), EC 2.5.1.1, 2.5.1.10, 2.5.1.29
   Isopentenyldiphosphate + Geranyldiphosphate => PPi + Farnesyldiphosphate  (cytosol)

7. trans,trans-Farnesyl-diphosphate:isopentenyl-diphosphate (rxn01486), EC 2.5.1.29
   Isopentenyldiphosphate + Farnesyldiphosphate => PPi + Geranylgeranyl diphosphate  (cytosol)

8. Hexaprenyl-pyrophosphate-synthase (rxn13477), EC 2.5.1.83
   3 Isopentenyldiphosphate + Farnesyldiphosphate => 3 PPi + all-trans-Hexaprenyl diphosphate  (cytosol)

9. di-trans,poly-cis-Decaprenyl-diphosphate:isopentenyl-diphosphate (rxn04308), EC 2.5.1.31
   7 Isopentenyldiphosphate + trans,trans,cis-Geranylgeranyl diphosphate => 7 PPi + Bactoprenyl diphosphate  (cytosol)

10. CTP: 2-C-Methyl-D-erythritol 4-phosphate cytidylyltransferase (rxn03907), EC 2.7.7.60
   CTP + 2-C-methyl-D-erythritol4-phosphate <=> PPi + 4--cytidine5-diphospho-2-C-methyl-D-erythritol  (cytosol)

11. ATP: 4-(Cytidine 5'-diphospho)-2-C-methyl-D-erythritol (rxn03908), EC 2.7.1.148
   ATP + 4--cytidine5-diphospho-2-C-methyl-D-erythritol <=> ADP + 2-phospho-4--cytidine5-diphospho-2-C-methyl-D-erythritol  (cytosol)

12. 2-Phospho-4-(cytidine 5'-diphospho)-2-C-methyl-D-erythritol (rxn03910), EC 4.6.1.12
   CMP + 2-C-methyl-D-erythritol2-4-cyclodiphosphate => 2-phospho-4--cytidine5-diphospho-2-C-methyl-D-erythritol  (cytosol)

13. 1-Deoxy-D-xylulose-5-phosphate isomeroreductase (rxn03958), EC 1.1.1.267
   NADP + 2-C-methyl-D-erythritol4-phosphate <=> NADPH + H+ + 1-deoxy-D-xylulose5-phosphate  (cytosol)

14. (E)-4-hydroxy-3-methylbut-2-en-1-yl-diphosphate:oxidized ferredoxinoxidoreductase (hydrating) (rxn14070), EC 1.17.7.1
   2-C-methyl-D-erythritol2-4-cyclodiphosphate + 2 Reducedferredoxin <=> H2O + 1-Hydroxy-2-methyl-2-butenyl 4-diphosphate + 2 Oxidizedferredoxin  (cytosol)

15. isopentenyl-diphosphate:NAD(P)+ oxidoreductase (rxn04113), EC 1.17.1.2
   NADPH + H+ + 1-Hydroxy-2-methyl-2-butenyl 4-diphosphate => H2O + NADP + Isopentenyldiphosphate  (cytosol)

16. 1-hydroxy-2-methyl-2-(E)-butenyl 4-diphosphate reductase (dmpp) (rxn08352), EC 1.17.1.2
   NADH + H+ + 1-Hydroxy-2-methyl-2-butenyl 4-diphosphate => H2O + NAD + DMAPP  (cytosol)